One carbon pool by folate - Nitrosopumilus adriaticus
KEGG pathway nin00670
Organism: Nitrosopumilus adriaticus (Prokaryotes > Archaea > Nitrososphaerota > Nitrosopumilus)
Derived from the reference map by orthology, which does not show that the pathway is active here.
Class: Metabolism > Metabolism of cofactors and vitamins

[C1-unit interconversion, prokaryotes (module M00140, partly present)]
Step 1: Tetrahydrofolate <=> 5,10-Methylenetetrahydrofolate. 5,10-Methylenetetrahydrofolate + Glycine + H2O <=> Tetrahydrofolate + L-Serine (R00945, EC 2.1.2.1). Catalysed by glycine hydroxymethyltransferase: glyA (NADRNF5_0074).
Step 2: 5,10-Methylenetetrahydrofolate <=> 5,10-Methenyltetrahydrofolate. 5,10-Methylenetetrahydrofolate + NADP+ <=> 5,10-Methenyltetrahydrofolate + NADPH (R01220, EC 1.5.1.5). Catalysed by methylenetetrahydrofolate dehydrogenase (NADP+) / methenyltetrahydrofolate cyclohydrolase: folD (NADRNF5_0771).
Step 3: 5,10-Methenyltetrahydrofolate <=> 10-Formyltetrahydrofolate. 5,10-Methenyltetrahydrofolate + H2O <=> 10-Formyltetrahydrofolate + H+ (R01655, EC 3.5.4.9). Catalysed by methylenetetrahydrofolate dehydrogenase (NADP+) / methenyltetrahydrofolate cyclohydrolase: folD.
Step 4: 10-Formyltetrahydrofolate <=> Tetrahydrofolate. Reaction R00943. No gene is listed for this step.

[Methionine degradation (module M00035, partly present)]
Step 1: L-Methionine => S-Adenosyl-L-methionine. Orthophosphate + Diphosphate + S-Adenosyl-L-methionine <=> ATP + L-Methionine + H2O (R00177, EC 2.5.1.6). Catalysed by S-adenosylmethionine synthetase: metK (NADRNF5_2191).
Step 2: S-Adenosyl-L-methionine => S-Adenosyl-L-homocysteine. Reaction R04858. No gene is listed for this step.
Step 3: S-Adenosyl-L-homocysteine => L-Homocysteine. S-Adenosyl-L-homocysteine + H2O <=> Adenosine + L-Homocysteine (R00192, EC 3.13.2.1). Catalysed by adenosylhomocysteinase: ahcY (NADRNF5_0990).
Step 4: L-Serine + L-Homocysteine => L-Cystathionine. Reaction R01290. No gene is listed for this step.

[Further reactions]
- Folinic acid => 5,10-Methenyltetrahydrofolate. ATP + Folinic acid + H+ <=> ADP + Orthophosphate + 5,10-Methenyltetrahydrofolate (R02301, EC 6.3.3.2). Catalysed by 5-formyltetrahydrofolate cyclo-ligase: NADRNF5_0770.
- 5,10-Methenyltetrahydrofolate => Tetrahydrofolate. 5'-Phosphoribosylglycinamide + 5,10-Methenyltetrahydrofolate + H2O <=> 5'-Phosphoribosyl-N-formylglycinamide + Tetrahydrofolate (R04326, EC 2.1.2.2). Catalysed by phosphoribosylglycinamide formyltransferase 1: NADRNF5_0774.
- 10-Formyltetrahydrofolate => Tetrahydrofolate. 10-Formyltetrahydrofolate + H2O <=> Formate + Tetrahydrofolate (R00944, EC 3.5.1.10). Catalysed by formyltetrahydrofolate deformylase: NADRNF5_2037.
- 10-Formyltetrahydrofolate <=> Tetrahydrofolate. 10-Formyltetrahydrofolate + 5'-Phosphoribosylglycinamide <=> Tetrahydrofolate + 5'-Phosphoribosyl-N-formylglycinamide (R04325, EC 2.1.2.2). Catalysed by phosphoribosylglycinamide formyltransferase 1: NADRNF5_0774.
